# Virion - Flavivirus and Alphavirus - Capricornis sumatraensis (Sumatran serow)
KEGG pathway csum03264
Organism: Capricornis sumatraensis (Sumatran serow) (Eukaryotes > Animals > Mammals > Artiodactyla)
The steps and any description are KEGG's general ones. This genome's genes are matched to them by orthology.
Class: Genetic Information Processing > Information processing in viruses

Genes
  TYRO3 (138073100): TYRO3 protein tyrosine kinase 3 [K05116; EC 2.7.10.1]
  138086025: C-type lectin domain family 4 member L/M [K06563]
